# Galactose metabolism - Brachyspira hyodysenteriae ATCC 27164
KEGG pathway bhd00052
Organism: Brachyspira hyodysenteriae ATCC 27164 (Prokaryotes > Bacteria > Spirochaetota > Brachyspira)
The steps and any description are KEGG's general ones. This genome's genes are matched to them by orthology.
Class: Metabolism > Carbohydrate metabolism

Galactose degradation, Leloir pathway, galactose => alpha-D-glucose-1P (module M00632, complete in this genome)
1. D-Galactose <=> alpha-D-Galactose (R10619, EC 5.1.3.3). Catalysed by aldose 1-epimerase: BHYOB78_01660, BHYOB78_04905.
2. alpha-D-Galactose => alpha-D-Galactose 1-phosphate. ATP + alpha-D-Galactose <=> ADP + alpha-D-Galactose 1-phosphate (R01092, EC 2.7.1.6). Catalysed by galactokinase: BHYOB78_00560.
3. alpha-D-Galactose 1-phosphate + UDP-glucose <=> UDP-alpha-D-galactose + D-Glucose 1-phosphate. UDP-glucose + alpha-D-Galactose 1-phosphate <=> D-Glucose 1-phosphate + UDP-alpha-D-galactose (R00955, EC 2.7.7.12). Catalysed by UDPglucose--hexose-1-phosphate uridylyltransferase: BHYOB78_12790, BHYOB78_11885.
4. UDP-alpha-D-galactose <=> UDP-glucose. UDP-glucose <=> UDP-alpha-D-galactose (R00291, EC 5.1.3.2). Catalysed by UDP-glucose 4-epimerase: BHYOB78_08400, BHYOB78_07595.

Further reactions
  UDP-alpha-D-galactose <=> UDP-alpha-D-galactofuranose (R00505, EC 5.4.99.9). Catalysed by UDP-galactopyranose mutase: BHYOB78_00845.
  D-Tagatose 6-phosphate <=> D-Tagatose 1,6-bisphosphate. D-Tagatose 6-phosphate + ATP <=> D-Tagatose 1,6-bisphosphate + ADP (R03236, EC 2.7.1.11). Catalysed by 6-phosphofructokinase 1: BHYOB78_03950.
  D-Tagatose 6-phosphate <=> D-Tagatose 1,6-bisphosphate. CTP + D-Tagatose 6-phosphate <=> CDP + D-Tagatose 1,6-bisphosphate (R03237, EC 2.7.1.11). Catalysed by 6-phosphofructokinase 1: BHYOB78_03950.
  D-Tagatose 6-phosphate <=> D-Tagatose 1,6-bisphosphate. UTP + D-Tagatose 6-phosphate <=> UDP + D-Tagatose 1,6-bisphosphate (R03238, EC 2.7.1.11). Catalysed by 6-phosphofructokinase 1: BHYOB78_03950.
  D-Tagatose 6-phosphate <=> D-Tagatose 1,6-bisphosphate. ITP + D-Tagatose 6-phosphate <=> IDP + D-Tagatose 1,6-bisphosphate (R03239, EC 2.7.1.11). Catalysed by 6-phosphofructokinase 1: BHYOB78_03950.
  Lactose => alpha-D-Glucose + D-Galactose. Lactose + H2O <=> alpha-D-Glucose + D-Galactose (R01678, EC 3.2.1.23). Catalysed by beta-galactosidase: BHYOB78_04170.
  alpha-D-Glucose <=> alpha-D-Glucose 6-phosphate. ATP + alpha-D-Glucose <=> ADP + alpha-D-Glucose 6-phosphate (R01786, EC 2.7.1.2). Catalysed by glucokinase: BHYOB78_01065.
  Galactan => D-Galactose. Galactan + H2O <=> D-Galactose + Galactan (R01105, EC 3.2.1.23). Catalysed by beta-galactosidase: BHYOB78_04170.
  Sucrose => D-Glucose + D-Fructose. Sucrose + H2O <=> D-Fructose + D-Glucose (R00801, EC 3.2.1.26). Catalysed by beta-fructofuranosidase: BHYOB78_02600.
  Raffinose => Melibiose. Raffinose + H2O <=> Melibiose + D-Fructose (R02410, EC 3.2.1.26). Catalysed by beta-fructofuranosidase: BHYOB78_02600.
  Stachyose => D-Gal alpha 1->6D-Gal alpha 1->6D-Glucose. Stachyose + H2O <=> D-Gal alpha 1->6D-Gal alpha 1->6D-Glucose + D-Fructose (R03635, EC 3.2.1.26). Catalysed by beta-fructofuranosidase: BHYOB78_02600.
  D-Glucose 1-phosphate <=> alpha-D-Glucose 6-phosphate (R00959, EC 5.4.2.2). Catalysed by phosphoglucomutase: BHYOB78_04755.

Modules complete in this genome
  Galactose degradation, Leloir pathway, galactose => alpha-D-glucose-1P (M00632)
  UDP-Gal biosynthesis, Gal => UDP-Gal (M00554)
  UDP-Galf biosynthesis, UDP-Glc => UDP-Galf (M01004)
